MapMan bin: RNA processing > organelle machinery > RNA modification > C-to-U RNA editing > PPR-type RNA editing factor activities > RNA editing factor (CRR22)
Species: Vaccinium macrocarpon
Database: MapMan bin assignment (PLAZA 5.0)
Identifier: 16.11.3.3.4.45
Parent bin: RNA processing > organelle machinery > RNA modification > C-to-U RNA editing > PPR-type RNA editing factor activities

Genes assigned to this bin (1):
- vmacro20850
